# Cell cycle organisation > organelle division > plastid division > dynamin-like protein (ARC5)

Organism: Hordeum vulgare
Source: MapMan bin assignment (PLAZA 5.0)

Genes assigned to this bin (1):
- Horvu_MOREX_5H01G206900

Identifier: 13.6.1.3
Parent bin: Cell cycle organisation > organelle division > plastid division
